Target: Krtap3-2
Organism: Rattus norvegicus (translated from human by orthology)
Identifier: D3ZBR0

Regulation collected from pathway and interaction resources:
- Binding partners, no direction known: A0A0G2K126 [HuRI, IntAct; PMID 32296183]; A0A0G2KA07 [HuRI, IntAct; PMID 32296183]; A0A0G2KAB7 [HuRI, IntAct; PMID 25416956, 32296183]; A0A8I5ZRM8 [HuRI, IntAct; PMID 25416956, 32296183]; A0A8I6A0B9 [HuRI, IntAct; PMID 25416956, 29892012, 31515488, 32296183]; A0A8I6A3H2 [HuRI, IntAct; PMID 25416956, 29892012, 31515488, 32296183]; A0A8I6ABX7 [HuRI, IntAct; PMID 25416956, 29892012, 31515488, 32296183]; A0A8I6AH24 [HuRI, IntAct; PMID 25416956, 32296183]; A0A8I6GAS1 [HPRD, SPIKE; PMID 16189514, 16713569]; A0A8J8Y3L8 [HuRI, IntAct; PMID 32296183]; A6HIY5 [HPRD, SPIKE; PMID 16189514, 16713569]; A6JK76 [HuRI, IntAct; PMID 25416956, 32296183]; A6K0T7 [HuRI, IntAct; PMID 25416956, 32296183]; A6KMN9 [HuRI, IntAct; PMID 25416956, 29892012, 31515488, 32296183]; A6KMP7 [HuRI, IntAct; PMID 25416956, 29892012, 31515488, 32296183]; D3ZFL2 [HuRI, IntAct; PMID 25416956, 29892012, 31515488, 32296183]; D3ZG46 [HuRI, IntAct; PMID 25416956, 29892012, 31515488, 32296183]; D3ZNY7 [HuRI, IntAct; PMID 25416956, 32296183]; ENSRNOG00000068861 [HPRD, SPIKE; PMID 16189514, 16713569]; Krt87 [HuRI, IntAct; PMID 32296183]; Krtap10-1 [HuRI, IntAct; PMID 25416956, 32296183]; Krtap10-10l2 [HuRI, IntAct; PMID 25416956, 32296183]; Krtap10-1l1 [HuRI, IntAct; PMID 25416956, 32296183]; Krtap10-8l1 [HuRI, IntAct; PMID 25416956, 32296183]; Krtap10-9 [HuRI, IntAct; PMID 25416956, 32296183]; LOC102549828 [HuRI, IntAct; PMID 25416956, 29892012, 31515488, 32296183]; LOC120100586 [HuRI, IntAct; PMID 25416956, 29892012, 31515488, 32296183]; LOC134485747 [HuRI, IntAct; PMID 25416956, 32296183]; Lce1f [HuRI, IntAct; PMID 25416956, 29892012, 31515488, 32296183]; Lce1g [HuRI, IntAct; PMID 25416956, 29892012, 31515488, 32296183]
- Binding partners, no direction known: Lce3d [HuRI, IntAct; PMID 25416956, 32296183]; Lce3fl1 [HuRI, IntAct; PMID 25416956, 32296183]; M0R5X4 [HuRI, IntAct; PMID 25416956, 29892012, 31515488, 32296183]; Nufip2 [HuRI, IntAct; PMID 25416956, 32296183]; Otx1 [HuRI, IntAct; PMID 25416956, 31515488, 32296183]; Trip13 [HPRD, SPIKE; PMID 16189514]; Yipf3 [HuRI, IntAct; PMID 25416956, 31515488, 32296183]